UMP biosynthesis via de novo pathway in Heterorhabditis bacteriophora

Class: Pyrimidine metabolism. Proteins placed by automatic annotation (unreviewed entries).

Sub-pathway: orotate from (S)-dihydroorotate (quinone route)
Step 1 of 1: dihydroorotate dehydrogenase (quinone) (EC 1.3.5.2). Genes: A0A1I7XGV1
  (S)-dihydroorotate + a quinone = orotate + a quinol [RHEA:30187]

Not placed at a step:
Other members. Genes: A0A1I7XGN3, A0A1I7XJ40
